Organism: Cajanus Cajan
Source: PigeonpeaCyc enzyme list, placed on PMN pathways by enzyme name (computationally predicted pathway/genome database)

Reactions in order:
1. 2 (2E,6E)-farnesyl diphosphate + NAD(P)H + H+ <=> squalene + 2 diphosphate + NAD(P)+ (EC 2.5.1.21)
   enzyme: squalene synthase, encoded by CAJAN_32876.1
2. squalene + dioxygen + a reduced [NADPH-hemoprotein reductase] => (3S)-2,3-epoxy-2,3-dihydrosqualene + H2O + an oxidized [NADPH-hemoprotein reductase] (EC 1.14.14.17)
   enzyme: squalene,NADPH:oxygen oxidoreductase (2,3-epoxidizing), encoded by CAJAN_26450.1, CAJAN_26453.1, CAJAN_09323.1, CAJAN_41797.1, CAJAN_00679.1

Genes (6): CAJAN_32876.1, CAJAN_26450.1, CAJAN_26453.1, CAJAN_09323.1, CAJAN_41797.1, CAJAN_00679.1

The pathway described above is: epoxysqualene biosynthesis

Identifier: PWY-5670
Pathway class: Fatty Acid and Lipid Biosynthesis; Triterpenoid Biosynthesis
Part of: plant sterol biosynthesis II; phytosterol biosynthesis (plants)
Linked pathways: (2E,6E)-farnesyl diphosphate -> trans, trans-farnesyl diphosphate biosynthesis
Evidence in the reference record: computational

Summary (from the reference record of this pathway):
squalene is a naturally occurring polyprenyl compound primarily known for its key role as an intermediate in sterol biosynthesis. The name originates from the scientific name for the shark (Squalus spp.), since shark liver oil is considered the richest source of squalene. However, squalene is abundant in many plant oils, including olive oil, palm oil, wheat-germ oil, amaranth oil, and rice bran oil. Squalene is structurally similar to β-carotene, and is produced in two steps from two molecules of (2E,6E)-farnesyl diphosphate which are joined and reduced by the enzyme squalene synthase. After its biosynthesis, squalene can be transported to other areas of the body for incorporation into tissues (in humans, about 60 percent of dietary squalene is absorbed and transported in serum to be distributed ubiquitously in different tissues, with the greatest concentration in the skin [PMID 9988781]) or it can be further metabolized by the enzyme squalene monooxygenase, generating (3S)-2,3-epoxy-2,3-dihydrosqualene. The fate of (3S)-2,3-epoxy-2,3-dihydrosqualene is different in different organisms. In animals and fungi it is substrate for lanosterol synthase, an enzyme that generates lanosterol, a main gateway for the synthesis of all other sterols in these organisms, including cholesterol (see cholesterol biosynthesis I). In plants (3S)-2,3-epoxy-2,3-dihydrosqualene is processed by cycloartenol synthase, which generates cycloartenol. This compound is then converted to many different sterol compounds (see phytosterol biosynthesis (plants)). Sterol biosynthesis by prokaryotic organisms is very rare. However, steroid precursors including lanosterol and cycloartenol were isolated from several prokaryotes, including Stigmatella aurantiaca [PMID 12519197], Nannocystis exedens, Gemmata obscuriglobus [PMID 14660793] and Methylosphaera hansonii [PMID 10802170]. In addtions, genes encoding the enzymes sqalene epoxidase and lanosterol synthase have been cloned from Methylococcus capsulatus [PMID 17928701].
